Organism: Streptomyces variegatus. Proteins placed by automatic annotation (unreviewed entries).

Sub-pathway: (S)-dihydroorotate from bicarbonate
Step 1 of 3: carbamoyl-phosphate synthase (glutamine-hydrolyzing) (EC 6.3.5.5); glutaminase (EC 3.5.1.2). Genes: carA (UK15_21075, A0A0M2GQL9)
  hydrogencarbonate + L-glutamine + 2 ATP + H2O = carbamoyl phosphate + L-glutamate + 2 ADP + phosphate + 2 H(+) [RHEA:18633]
  L-glutamine + H2O = L-glutamate + NH4(+) [RHEA:15889]
Step 1 of 3: carbamoyl-phosphate synthase (glutamine-hydrolyzing) (EC 6.3.5.5); carbamoyl-phosphate synthase (ammonia) (EC 6.3.4.16). Genes: carB (UK15_21070, A0A0M2GJ01)
  hydrogencarbonate + L-glutamine + 2 ATP + H2O = carbamoyl phosphate + L-glutamate + 2 ADP + phosphate + 2 H(+) [RHEA:18633]
  hydrogencarbonate + NH4(+) + 2 ATP = carbamoyl phosphate + 2 ADP + phosphate + 2 H(+) [RHEA:18029]
Step 2 of 3: aspartate carbamoyltransferase (EC 2.1.3.2). Genes: pyrB (UK15_21090, A0A0M2GI50)
  carbamoyl phosphate + L-aspartate = N-carbamoyl-L-aspartate + phosphate + H(+) [RHEA:20013]
Step 3 of 3: dihydroorotase (EC 3.5.2.3). Genes: pyrC (UK15_21085, A0A0M2GNX2)
  (S)-dihydroorotate + H2O = N-carbamoyl-L-aspartate + H(+) [RHEA:24296]

Sub-pathway: orotate from (S)-dihydroorotate (quinone route)
Step 1 of 1: dihydroorotate dehydrogenase (quinone) (EC 1.3.5.2). Genes: pyrD (UK15_21065, A0A0M2GI46)
  (S)-dihydroorotate + a quinone = orotate + a quinol [RHEA:30187]

Sub-pathway: UMP from orotate
Step 1 of 2: orotate phosphoribosyltransferase (EC 2.4.2.10). Genes: pyrE (UK15_36770, A0A0M2GFT7)
  orotidine 5'-phosphate + diphosphate = orotate + 5-phospho-alpha-D-ribose 1-diphosphate [RHEA:10380]
Step 2 of 2: orotidine-5'-phosphate decarboxylase (EC 4.1.1.23). Genes: pyrF (UK15_21060, A0A0M2GNW5)
  orotidine 5'-phosphate + H(+) = UMP + CO2 [RHEA:11596]

Pathway: UMP biosynthesis via de novo pathway (pyrimidine metabolism) in Streptomyces variegatus.
